EMBL GEMs Treponema lecithinolyticum ATCC 700332: Cysteine Metabolism
Organism: Treponema lecithinolyticum ATCC 700332
10 reactions and 7 genes.
The model file names no subsystems; reactions are grouped by the subsystem or pathway that their identifiers have in BiGG, VMH, KEGG or MetaCyc, so a group may be only a fragment of its pathway.

- ATP + GTP + H2O + Sulfate => Adenosine 5'-phosphosulfate + GDP + Phosphate + Diphosphate in the cytosol. Sulfate adenyltransferase (EC 2.7.7.4), encoded by tuf [WP_021688054_1].
- Adenosine 5'-phosphosulfate + ATP => ADP + H+ + 3'-Phosphoadenylyl sulfate in the cytosol. Adenylyl-sulfate kinase (EC 2.7.1.25), encoded by HMPREF9193_RS07910 [WP_021687587_1].
- 3'-Phosphoadenylyl sulfate + Reduced thioredoxin => 2 H+ + Adenosine 3',5'-bisphosphate + Sulfite + Oxidized thioredoxin in the cytosol. Phosphoadenylyl-sulfate reductase (thioredoxin) (EC 1.8.4.8), encoded by trxA [WP_040847474_1].
- H2O + Adenosine 3',5'-bisphosphate => AMP + Phosphate in the cytosol. 3',5'-bisphosphate nucleotidase (EC 3.1.3.7), encoded by surE [WP_021687819_1].
- O-Acetyl-L-serine + Reduced thioredoxin + Thiosulfate <=> Acetate + L-Cysteine + H+ + Sulfite + Oxidized thioredoxin in the cytosol. Cysteine synthase  Thiosulfate (EC 2.5.1.47, 2.5.1.49, 4.2.99.8), encoded by cysK [WP_021687325_1].
- 5 H+ + 3 NADPH + Sulfite => 3 H2O + Hydrogen sulfide + 3 NADP+ in the cytosol. Sulfite reductase  NADPH2 (EC 1.8.1.2), no gene assigned.
- O-Acetyl-L-serine + Hydrogen sulfide => Acetate + L-Cysteine + H+ in the cytosol. Cysteine synthase (EC 2.5.1.65), encoded by cysK [WP_021687325_1].
- O-Acetyl-L-serine + Hydrogen sulfide => Acetate + L-Cysteine in the cytosol. Cysteine synthase (EC 2.5.1.47, 2.5.1.65), encoded by cysK [WP_021687325_1].
- Acetyl-CoA + L-Serine <=> O-Acetyl-L-serine + CoA in the cytosol. Serine O-acetyltransferase (EC 2.3.1.30), encoded by WP_084604376.1.
- O-Acetyl-L-serine + Thiosulfate => Acetate + S-Sulfo-L-cysteine in the cytosol. O-acetyl-L-serine sulfhydrylase (EC 2.5.1.47), encoded by cysK [WP_021687325_1] or HMPREF9193_RS08465 [WP_021687701_1].

Genes: HMPREF9193_RS07910, cysK, surE, trxA, tuf, WP_084604376.1, HMPREF9193_RS08465